One subsystem of AGORA2 Brachyspira aalborgi PC4580III, a genome-scale metabolic model of Brachyspira aalborgi PC4580III, version 2.01: 12 reactions.

- chorismate => 4-hydroxybenzoate + Pyruvate in the cytosol. Chorismate pyruvate lyase (EC 4.1.3.40), no gene assigned.
- 4-hydroxybenzoate + all-trans-Octaprenyl diphosphate => 3-Octaprenyl-4-hydroxybenzoate + Diphosphate in the cytosol. Hydroxybenzoate octaprenyltransferase (EC 2.5.1.39), no gene assigned.
- 3-Octaprenyl-4-hydroxybenzoate + H+ => 2-Octaprenylphenol + CO2 in the cytosol. Octaprenyl-hydroxybenzoate decarboxylase (EC 4.1.1.-), no gene assigned.
- 2-Octaprenylphenol + 2 ATP + 3 H2O + NAD+ => 2-Octaprenyl-6-hydroxyphenol + 2 ADP + 3 H+ + NADH + 2 phosphate in the cytosol. 2-Octaprenylphenol hydroxylase (anaerobic), no gene assigned.
- 2-Octaprenyl-6-hydroxyphenol + S-Adenosyl-L-methionine => 2-Octaprenyl-6-methoxyphenol + S-Adenosyl-L-homocysteine + H+ in the cytosol. 2-octaprenyl-6-hydroxyphenol methylase (EC 2.1.1.222, 2.1.1.64), no gene assigned.
- 2-Octaprenyl-6-methoxyphenol + 2 ATP + 3 H2O + NAD+ => 2-Octaprenyl-6-methoxy-1,4-benzoquinol + 2 ADP + 3 H+ + NADH + 2 phosphate in the cytosol. 2-octaprenyl-6-methoxyphenol hydroxylase (anaerobic) (EC 1.14.13.-), no gene assigned.
- 2-Octaprenyl-6-methoxy-1,4-benzoquinol + S-Adenosyl-L-methionine => 2-Octaprenyl-3-methyl-6-methoxy- 1,4-benzoquinol + S-Adenosyl-L-homocysteine + H+ in the cytosol. 2-Octaprenyl-6-methoxy-benzoquinol methylase (EC 2.1.1.201), no gene assigned.
- 2-Octaprenyl-3-methyl-6-methoxy- 1,4-benzoquinol + 2 ATP + 3 H2O + NAD+ => 2-Octaprenyl-3-methyl-5-hydroxy-6-methoxy-1,4-benzoquinol + 2 ADP + 3 H+ + NADH + 2 phosphate in the cytosol. 2-Octaprenyl-3-methyl-6-methoxy-1,4-benzoquinol hydroxylase (anaerobic) (EC 1.14.13.-), no gene assigned.
- 2-Octaprenyl-3-methyl-5-hydroxy-6-methoxy-1,4-benzoquinol + S-Adenosyl-L-methionine => S-Adenosyl-L-homocysteine + H+ + Ubiquinol-8 in the cytosol. 3-Dimethylubiquinonol 3-methyltransferase (EC 2.1.1.64), no gene assigned.
- S-Adenosyl-L-homocysteine + H+ + Menaquinone 7 => 2-Demethylmenaquinone 7 + S-Adenosyl-L-methionine in the cytosol. S-adenosylmethione:2-demthylmenaquinone methyltransferase (menaquinone 7), reversed (EC 2.1.1.163), no gene assigned.
- 2-Demethylmenaquinone 7 + CO2 + NADH + Diphosphate => 1,4-Dihydroxy-2-naphthoate + all-trans-Heptaprenyl diphosphate + NAD+ in the cytosol. 1,4-dihydroxy-2-naphthoate polyprenyltransferase (EC 2.5.1.74), no gene assigned.
- 1,4-Dihydroxy-2-naphthoate + H+ + all-trans-Octaprenyl diphosphate => 2-Demethylmenaquinol 8 + CO2 + Diphosphate in the cytosol. 1,4-dihydroxy-2-naphthoate octaprenyltransferase (EC 2.5.1.74), no gene assigned.

Subsystem: Ubiquinone and other terpenoid-quinone biosynthesis